EMBL GEMs Lysobacter concretionis Ko07 DSM 16239: Tyrosine, Tryptophan, and Phenylalanine Metabolism
Organism: Lysobacter concretionis Ko07 DSM 16239
20 reactions and 18 genes.
The model file names no subsystems; reactions are grouped by the subsystem or pathway that their identifiers have in BiGG, VMH, KEGG or MetaCyc, so a group may be only a fragment of its pathway.

1. 3-deoxy-D-arabino-heptulosonate 7-phosphate synthetase (DDPA), EC 2.5.1.54
   D-Erythrose 4-phosphate + H2O + Phosphoenolpyruvate → 2-Dehydro-3-deoxy-D-arabino-heptonate 7-phosphate + Phosphate  (cytosol)
   Genes: WP_052104137.1

2. 3-dehydroquinate synthase (DHQS), EC 4.2.3.4
   2-Dehydro-3-deoxy-D-arabino-heptonate 7-phosphate → 3-Dehydroquinate + Phosphate  (cytosol)
   Genes: WP_036194081.1

3. 3-dehydroquinate dehydratase, irreversible (DHQTi), EC 4.2.1.10
   3-Dehydroquinate → 3-Dehydroshikimate + H2O  (cytosol)
   Genes: WP_036195661.1

4. Shikimate dehydrogenase (SHK3Dr), EC 1.1.1.282
   3-Dehydroshikimate + H+ + NADPH ⇌ NADP+ + Shikimate  (cytosol)
   Genes: WP_036194542.1

5. Shikimate kinase (SHKK), EC 2.7.1.71
   ATP + Shikimate → ADP + H+ + Shikimate 5-phosphate  (cytosol)
   Genes: WP_036194080.1

6. 3-phosphoshikimate 1-carboxyvinyltransferase (PSCVT), EC 2.5.1.19
   Phosphoenolpyruvate + Shikimate 5-phosphate ⇌ 5-O-(1-Carboxyvinyl)-3-phosphoshikimate + Phosphate  (cytosol)
   Genes: WP_036193339.1

7. Chorismate synthase (CHORS), EC 4.2.3.5
   5-O-(1-Carboxyvinyl)-3-phosphoshikimate → Chorismate + Phosphate  (cytosol)
   Genes: WP_036193159.1

8. Anthranilate synthase (ANS), EC 4.1.3.27
   Chorismate + L-Glutamine → Anthranilate + L-Glutamate + H+ + Pyruvate  (cytosol)
   Genes: (WP_036191765.1 and WP_036192673.1) or (WP_036191765.1 and WP_052103247.1)

9. Anthranilate phosphoribosyltransferase (ANPRT), EC 2.4.2.18
   Anthranilate + 5-Phospho-alpha-D-ribose 1-diphosphate → Diphosphate + N-(5-Phospho-D-ribosyl)anthranilate  (cytosol)
   Genes: WP_036191768.1

10. Phosphoribosylanthranilate isomerase (irreversible) (PRAIi), EC 5.3.1.24
   N-(5-Phospho-D-ribosyl)anthranilate → 1-(2-Carboxyphenylamino)-1-deoxy-D-ribulose 5-phosphate  (cytosol)
   Genes: WP_036193164.1

11. Indole-3-glycerol-phosphate synthase (IGPS), EC 4.1.1.48
   1-(2-Carboxyphenylamino)-1-deoxy-D-ribulose 5-phosphate + H+ → C'-(3-Indolyl)-glycerol 3-phosphate + CO2 + H2O  (cytosol)
   Genes: WP_036191771.1

12. Tryptophan synthase (indoleglycerol phosphate) (TRPS1), EC 4.2.1.20
   C'-(3-Indolyl)-glycerol 3-phosphate + L-Serine → Glyceraldehyde 3-phosphate + H2O + L-Tryptophan  (cytosol)
   Genes: WP_036193165.1 and WP_036193528.1

13. Tryptophan synthase (indoleglycerol phosphate) (TRPS3), EC 4.2.1.20
   C'-(3-Indolyl)-glycerol 3-phosphate → Glyceraldehyde 3-phosphate + Indole  (cytosol)
   Genes: WP_036193165.1

14. Tryptophan synthase (indole) (TRPS2), EC 4.2.1.20
   Indole + L-Serine → H2O + L-Tryptophan  (cytosol)
   Genes: WP_036193528.1

15. Phenylalanine transaminase (PHETA1), EC 2.6.1.9
   2-Oxoglutarate + L-Phenylalanine ⇌ L-Glutamate + Phenylpyruvate  (cytosol)
   Genes: WP_036193327.1 or WP_036193976.1 or WP_036195993.1

16. Tyrosine transaminase (TYRTA), EC 2.6.1.1, 2.6.1.5, 2.6.1.57
   2-Oxoglutarate + L-Tyrosine ⇌ 3-(4-Hydroxyphenyl)pyruvate + L-Glutamate  (cytosol)
   Genes: WP_036193327.1 or WP_036193976.1 or WP_036195993.1

17. Chorismate mutase (CHORM), EC 5.4.99.5
   Chorismate → Prephenate  (cytosol)

18. Prephenate dehydrogenase (PPND), EC 1.3.1.12
   NAD+ + Prephenate → 3-(4-Hydroxyphenyl)pyruvate + CO2 + NADH  (cytosol)
   Genes: WP_036193339.1

19. Prephenate dehydratase (PPNDH), EC 4.2.1.91
   H+ + Prephenate → CO2 + H2O + Phenylpyruvate  (cytosol)

20. Indole 3 pyruvate decarboxylase (INDPYRD), EC 4.1.1.74
   H+ + Indolepyruvate ⇌ CO2 + Indole 3 acetaldehyde  (cytosol)

Genes: WP_036191768.1, WP_036191765.1, WP_036192673.1, WP_052103247.1, WP_036193159.1, WP_052104137.1, WP_036194081.1, WP_036195661.1, WP_036191771.1, WP_036193327.1, WP_036193976.1, WP_036195993.1, WP_036193339.1, WP_036193164.1, WP_036194542.1, WP_036194080.1, WP_036193165.1, WP_036193528.1